D-Glutamine and D-glutamate metabolism in Anaeromyxobacter sp. Fw109-5
Subsystem of KBase model GCF_000017505.1, a genome-scale metabolic model of Anaeromyxobacter sp. Fw109-5. It holds 3 reactions and 3 genes.
The model file names no subsystems; reactions are grouped by the subsystem or pathway that their identifiers have in BiGG, VMH, KEGG or MetaCyc, so a group may be only a fragment of its pathway.

reaction | equation | compartment | EC | gene rule | PMID
rxn02286_c0: UDP-N-acetylmuramate:L-alanine ligase (ADP-forming) | ATP + L-Alanine + UDP-MurNAc => ADP + Phosphate + H+ + UDP-N-acetylmuramoyl-L-alanine | cytosol | 6.3.2.8 | ANAE109_RS19950 | -
rxn02008_c0: UDP-N-acetylmuramoyl-L-alanine:D-glutamate ligase(ADP-forming) | ATP + D-Glutamate + UDP-N-acetylmuramoyl-L-alanine => ADP + Phosphate + H+ + UDP-N-acetylmuramoyl-L-alanyl-D-glutamate | cytosol | 6.3.2.9 | ANAE109_RS19935 | -
rxn00193_c0: glutamate racemase | L-Glutamate <=> D-Glutamate | cytosol | 5.1.1.3 | ANAE109_RS03630 | -